Pectin degradation in Donghicola tyrosinivorans

Class: Glycan metabolism. Proteins placed by automatic annotation (unreviewed entries).

Sub-pathway: 2-dehydro-3-deoxy-D-gluconate from pectin
Step 4 of 5: 5-dehydro-4-deoxy-D-glucuronate isomerase (EC 5.3.1.17). Genes: kduI (CLV74_12112, A0A2T0WD93), kduI (CLV74_12120, A0A2T0WDA2)
  5-dehydro-4-deoxy-D-glucuronate = 3-deoxy-D-glycero-2,5-hexodiulosonate [RHEA:23896]
